Organism: Zoysia japonica ssp. nagirizaki
Source: MapMan bin assignment (PLAZA 5.0)

Genes assigned to this bin (2):
- Zjn_sc00137.1.g00520.1.sm.mk
- Zjn_sc00152.1.g00520.1.am.mkhc

MapMan bin: Protein homeostasis > autophagy > phagophore expansion > ATG12-ATG5-ATG16 conjugation system > regulatory factor (ATG5)
Identifier: 19.3.3.3.2
Parent bin: Protein homeostasis > autophagy > phagophore expansion > ATG12-ATG5-ATG16 conjugation system
